A KEGG organism pathway
Organism: Clostridium pasteurianum DSM 525 = ATCC 6013 (Prokaryotes > Bacteria > Clostridia > Clostridium)
The steps and any description are KEGG's general ones. This genome's genes are matched to them by orthology.

[Interactions and regulation (reference wiring, genes placed by orthology)]
- Vancomycin is linked to resE4 (relation type not given).

[Genes]
- resE4 (CLPA_c16260): sensor histidine kinase ResE [K18345; EC 2.7.13.3]
- ddl (CLPA_c02540): D-alanine--D-alanine ligase [K01921; EC 6.3.2.4]
- alr1 (CLPA_c27910): alanine racemase 1 [K01775; EC 5.1.1.1]
- murF (CLPA_c18560): UDP-N-acetylmuramoyl-tripeptide--D-alanyl-D-alanine ligase [K01929; EC 6.3.2.10]
- mraY (CLPA_c18570): phospho-N-acetylmuramoyl-pentapeptide-transferase [K01000; EC 2.7.8.13]
- murG (CLPA_c17460): UDP-N-acetylglucosamine--N-acetylmuramyl-(pentapeptide) pyrophosphoryl-undecaprenol N-acetylglucosamine transferase [K02563; EC 2.4.1.227]

The pathway described above: Vancomycin resistance - Clostridium pasteurianum DSM 525 = ATCC 6013
KEGG pathway cpat01502
Class: Human Diseases > Drug resistance: antimicrobial
